EMBL GEMs Fictibacillus gelatini DSM 15865: Glycolysis / Gluconeogenesis
Organism: Fictibacillus gelatini DSM 15865
20 reactions and 29 genes.
The model file names no subsystems; reactions are grouped by the subsystem or pathway that their identifiers have in BiGG, VMH, KEGG or MetaCyc, so a group may be only a fragment of its pathway.

- Ethanol + NADP+ <=> Acetaldehyde + H+ + NADPH in the cytosol. Alcohol dehydrogenase (ethanol, NADP) (EC 1.1.1.1, 1.1.1.184, 1.1.1.2), encoded by WP_026677035.1 or WP_026677498.1.
- D-Glycerate 2-phosphate <=> H2O + Phosphoenolpyruvate in the cytosol. Enolase (EC 4.2.1.11), encoded by WP_026677544.1.
- ADP + H+ + Phosphoenolpyruvate => ATP + Pyruvate in the cytosol. Pyruvate kinase (EC 2.7.1.40), encoded by WP_026676568.1.
- CoA + NAD+ + Pyruvate => Acetyl-CoA + CO2 + NADH in the cytosol. Pyruvate dehydrogenase (EC 2.3.1.12), encoded by WP_026676023.1 and WP_026676024.1 and WP_026676025.1 and WP_026676026.1.
- CoA + Pyruvate + 2 Oxidized ferredoxin => Acetyl-CoA + CO2 + H+ + 2 Reduced ferredoxin in the cytosol. Pyruvate-ferredoxin oxidoreductase (EC 1.2.7.1, 1.2.7.11), no gene assigned.
- ATP + H2O + Pyruvate => AMP + 2 H+ + Phosphoenolpyruvate + Phosphate in the cytosol. Phosphoenolpyruvate synthase (EC 2.7.9.2), encoded by WP_026678663.1 or WP_035350787.1.
- NAD+ + Dihydrolipolprotein => H+ + NADH + Lipoylprotein in the cytosol. Glycine-cleavage complex (EC 1.8.1.4), no gene assigned.
- D-Glycerate 2-phosphate <=> 3-Phospho-D-glycerate in the cytosol. Phosphoglycerate mutase (EC 5.4.2.12), encoded by WP_026676510.1 or WP_026677585.1 or WP_026678288.1 or WP_026679153.1.
- D-Fructose 1,6-bisphosphate <=> Dihydroxyacetone phosphate + Glyceraldehyde 3-phosphate in the cytosol. Fructose-bisphosphate aldolase (EC 4.1.2.13), encoded by WP_026677948.1.
- Dihydroxyacetone phosphate <=> Glyceraldehyde 3-phosphate in the cytosol. Triose-phosphate isomerase (EC 5.3.1.1), encoded by WP_026677542.1.
- Glyceraldehyde 3-phosphate + NAD+ + Phosphate <=> 3-Phospho-D-glyceroyl phosphate + H+ + NADH in the cytosol. Glyceraldehyde-3-phosphate dehydrogenase (EC 1.2.1.59), encoded by WP_026677540.1.
- 3-Phospho-D-glyceroyl phosphate + H+ + NADPH => Glyceraldehyde 3-phosphate + NADP+ + Phosphate in the cytosol. Glyceraldehyde-3-phosphate dehydrogenase (NAD(P)+) (phosphorylating) (EC 1.2.1.59), encoded by WP_026676550.1.
- D-Fructose 1,6-bisphosphate + H2O => D-Fructose 6-phosphate + Phosphate in the cytosol. Fructose-bisphosphatase (EC 3.1.3.11), encoded by WP_026677253.1.
- ATP + D-Fructose 6-phosphate => ADP + D-Fructose 1,6-bisphosphate + H+ in the cytosol. Phosphofructokinase (EC 2.7.1.11), encoded by WP_026676569.1 or WP_026677947.1.
- D-Glucose 6-phosphate <=> D-Fructose 6-phosphate in the cytosol. Glucose-6-phosphate isomerase (EC 5.3.1.9), encoded by WP_026676690.1.
- D-Glucose 6-phosphate + H2O => D-Glucose + Phosphate in the cytosol. Glucose-6-phosphate phosphatase (EC 3.1.3.9), encoded by WP_026676201.1 or WP_026677160.1.
- ATP + D-Glucose => ADP + D-Glucose 6-phosphate + H+ in the cytosol. Hexokinase (D-glucose:ATP) (EC 2.7.1.2), encoded by WP_026676732.1 or WP_026679168.1 or WP_026679494.1 or WP_051291621.1.
- Glycogen + Phosphate => D-Glucose 1-phosphate in the cytosol. Glycogen phosphorylase, no gene assigned.
- ATP + D-Glucose 1-phosphate + H+ => ADPglucose + Diphosphate in the cytosol. Glucose-1-phosphate adenylyltransferase (EC 2.7.7.27), no gene assigned.
- ADPglucose => ADP + Glycogen + H+ in the cytosol. Glycogen synthase (ADPGlc) (EC 2.4.1.21), encoded by WP_026676973.1.